Isopentenyl diphosphate biosynthesis via DXP pathway in Methylophaga nitratireducenticrescens

Class: Isoprenoid biosynthesis. Proteins placed by automatic annotation (unreviewed entries).

Sub-pathway: isopentenyl diphosphate from 1-deoxy-D-xylulose 5-phosphate
Step 1 of 6: 1-deoxy-D-xylulose-5-phosphate reductoisomerase (EC 1.1.1.267). Genes: dxr (Q7A_1134, I1XHV3)
  2-C-methyl-D-erythritol 4-phosphate + NADP(+) = 1-deoxy-D-xylulose 5-phosphate + NADPH + H(+) [RHEA:13717]
Step 2 of 6: 2-C-methyl-D-erythritol 4-phosphate cytidylyltransferase (EC 2.7.7.60). Genes: ispD (Q7A_1524, I1XIY1)
  2-C-methyl-D-erythritol 4-phosphate + CTP + H(+) = 4-CDP-2-C-methyl-D-erythritol + diphosphate [RHEA:13429]
Step 3 of 6: 4-(cytidine 5'-diphospho)-2-C-methyl-D-erythritol kinase (EC 2.7.1.148). Genes: ispE (Q7A_503, I1XG32)
  4-CDP-2-C-methyl-D-erythritol + ATP = 4-CDP-2-C-methyl-D-erythritol 2-phosphate + ADP + H(+) [RHEA:18437]
Step 4 of 6: 2-C-methyl-D-erythritol 2,4-cyclodiphosphate synthase (EC 4.6.1.12). Genes: ispF (Q7A_1525, I1XIY2)
  4-CDP-2-C-methyl-D-erythritol 2-phosphate = 2-C-methyl-D-erythritol 2,4-cyclic diphosphate + CMP [RHEA:23864]
Step 6 of 6: 4-hydroxy-3-methylbut-2-enyl diphosphate reductase (EC 1.17.7.4). Genes: ispH (Q7A_2095, I1XKJ0)
  dimethylallyl diphosphate + 2 oxidized [2Fe-2S]-[ferredoxin] + H2O = (2E)-4-hydroxy-3-methylbut-2-enyl diphosphate + 2 reduced [2Fe-2S]-[ferredoxin] + 2 H(+) [RHEA:24825]
  isopentenyl diphosphate + 2 oxidized [2Fe-2S]-[ferredoxin] + H2O = (2E)-4-hydroxy-3-methylbut-2-enyl diphosphate + 2 reduced [2Fe-2S]-[ferredoxin] + 2 H(+) [RHEA:24488]
